Complex: Predicted complex FANCB-FANCC-FANCL-IL6R
Organism: Homo sapiens
Complex Portal accession: CPX-22840

Components:
IL6R (Interleukin-6 receptor subunit alpha, UniProt P08887)
FANCC (Fanconi anemia group C protein, UniProt Q00597)
FANCB (Fanconi anemia group B protein, UniProt Q8NB91)
FANCL (E3 ubiquitin-protein ligase FANCL, UniProt Q9NW38)

hu.MAP: huMAP3_07422.1
Evidence: machine learning method evidence used in automatic assertion (ECO:0008004)